D-tagatose 6-phosphate degradation in Meiothermus granaticius NBRC 107808

Class: Carbohydrate metabolism. Proteins placed by automatic annotation (unreviewed entries).

Sub-pathway: D-glyceraldehyde 3-phosphate and glycerone phosphate from D-tagatose 6-phosphate
Step 2 of 2: tagatose-bisphosphate aldolase (EC 4.1.2.40). Genes: lacD (Mgrana_00235, A0A399FDK6)
  D-tagatofuranose 1,6-bisphosphate = D-glyceraldehyde 3-phosphate + dihydroxyacetone phosphate [RHEA:22948]
